Path2Models BMID000000141731: Propanoate metabolism
Organism: Plasmodium berghei (strain Anka)
13 reactions and 7 genes.
The model assigns no subsystems; reactions are grouped by the KEGG pathway of their KEGG reaction, so a group may be only a fragment of its pathway. Arrows are two-way because the pipeline did not curate directions.

reaction | equation | compartment | EC | gene rule | PMID
MNXR341_i: Acetyl-CoA:acetyl-CoA C-acetyltransferase | CoA + acetoacetyl-CoA(4-) <-> 2 acetyl-CoA(4-) | intracellular | 2.3.1.16, 2.3.1.9 | PB001025_03_0 | -
MNXR358_i: Acetyl-CoA:carbon-dioxide ligase (ADP-forming) | H(+) + malonyl-CoA(5-) + ADP + phosphate <-> acetyl-CoA(4-) + ATP + bicarbonate | intracellular | 6.4.1.2 | PB000494_02_0 | -
MNXR5630_i: Propionyladenylate:CoA propionyltransferase | H(+) + AMP + propionyl-CoA(4-) <-> CoA + propanoyl-AMP(1-) | intracellular | 6.2.1.1, 6.2.1.17 | PB000459_03_0 | -
MNXR5887_i: ATP:propanoate adenylyltransferase | H(+) + ATP + propionate <-> diphosphate(3-) + propanoyl-AMP(1-) | intracellular | 2.8.3.1, 6.2.1.1, 6.2.1.17 | PB000459_03_0 | -
MNXR4458_i: 3-Hydroxypropionyl-CoA hydro-lyase | H2O + acryloyl-CoA(4-) <-> 3-hydroxypropanoyl-CoA(4-) | intracellular | 4.2.1.116, 4.2.1.17 | - | -
MNXR160_i: R03158 | H(+) + CoA + 3-hydroxypropanoate <-> 3-hydroxypropanoyl-CoA(4-) + H2O | intracellular | 3.1.2.4 | PB001039_02_0 | -
MNXR4375_i: ATP:propanoate phosphotransferase | ATP + propionate <-> propanoyl phosphate + ADP | intracellular | 2.7.2.1, 2.7.2.15 | - | -
MNXR738_i: L-Alanine:3-oxopropanoate aminotransferase | 3-oxopropanoate + L-alanine zwitterion <-> beta-alanine zwitterion + pyruvate | intracellular | 2.6.1.18 | MetaCyc_PB000618_00_0_MONOMER | -
MNXR3442_i: (2S,3R)-3-hydroxybutane-1,2,3-tricarboxylate pyruvate-lyase (succinate-forming) | pyruvate + succinate(2-) <-> (2S,3R)-3-hydroxybutane-1,2,3-tricarboxylate | intracellular | 4.1.3.30 | - | -
MNXR3548_i: (2S,3R)-3-Hydroxybutane-1,2,3-tricarboxylate hydro-lyase | (2S,3R)-3-hydroxybutane-1,2,3-tricarboxylate <-> (Z)-but-2-ene-1,2,3-tricarboxylate + H2O | intracellular | 4.2.1.99 | - | -
MNXR161_i: 3-hydroxypropanoate:NAD+ oxidoreductase | H(+) + NADH(2-) + 3-oxopropanoate <-> NAD(+) + 3-hydroxypropanoate | intracellular | 1.1.1.59 | - | -
MNXR4958_i: Succinate:CoA ligase (ADP-forming) | ADP + phosphate + succinyl-CoA(5-) <-> CoA + succinate(2-) + ATP | intracellular | 6.2.1.4, 6.2.1.5 | PB000281_02_0 or PB001002_01_0 | -
MNXR55927_i: Succinate:CoA ligase (GDP-forming) | H(+) + CoA + succinate(2-) + GTP <-> GDP(2-) + phosphate + succinyl-CoA(5-) | intracellular | 6.2.1.4 | PB000281_02_0 or PB001002_01_0 | -

Genes: PB000281_02_0, PB001002_01_0, PB001025_03_0, PB001039_02_0, PB000494_02_0, PB000459_03_0, MetaCyc_PB000618_00_0_MONOMER